Lipid A biosynthesis in Hydrocarboniclastica marina soil36-7

Genome GCF_004851605.1 (Gammaproteobacteria); 9 of 9 orthologous groups present.

- LpxA, Acyl-[acyl carrier protein]--UDP-N-acetylglucosamine O-acyltransferase (COG1043; EC 2.3.1.129): soil367_RS10975 (WP_136549152.1, 263 aa)
- LpxC, UDP-3-O-acyl-N-acetylglucosamine deacetylase (COG0774; EC 3.5.1.108): soil367_RS03910 (WP_136547084.1, 305 aa)
- LpxD, UDP-3-O-[3-hydroxymyristoyl] glucosamine N-acyltransferase (COG1044; EC 2.3.1.191): soil367_RS10985 (WP_136549154.1, 346 aa)
- LpxB, Lipid A disaccharide synthetase (COG0763; EC 2.4.1.182): soil367_RS10970 (WP_136549151.1, 419 aa)
- LpxK, Tetraacyldisaccharide-1-P 4'-kinase (Lipid A 4'-kinase) (COG1663; EC 2.7.1.130): soil367_RS10325 (WP_136549034.1, 338 aa)
- KdsA, 3-deoxy-D-manno-octulosonic acid (KDO) 8-phosphate synthase (COG2877; EC 2.5.1.55): soil367_RS10685 (WP_136549099.1, 281 aa)
- KdsB, CMP-2-keto-3-deoxyoctulosonic acid synthetase (COG1212; EC 2.7.7.38): soil367_RS03160 (WP_246065494.1, 247 aa), soil367_RS10315 (WP_136549032.1, 256 aa)
- KdtA, 3-deoxy-D-manno-octulosonic-acid transferase (COG1519; EC 2.4.99.12;EC 2.4.99.13): soil367_RS03220 (WP_136546831.1, 420 aa)
- LpxP, Palmitoleoyl-ACP: Kdo2-lipid-IV acyltransferase (COG1560; EC 2.3.1.242): soil367_RS03190 (WP_136546821.1, 301 aa), soil367_RS03215 (WP_246065496.1, 318 aa)
